MapMan bin: Lipid metabolism > sphingolipid metabolism > sphingolipid homeostasis > ceramidase activities
Species: Arabidopsis thaliana
Database: MapMan bin assignment (MapMan store resource 532)
Identifier: 5.4.6.1
Parent bin: Lipid metabolism > sphingolipid metabolism > sphingolipid homeostasis
Child terms with annotated genes: Lipid metabolism > sphingolipid metabolism > sphingolipid homeostasis > ceramidase activities > neutral ceramidase (NCER) (3); Lipid metabolism > sphingolipid metabolism > sphingolipid homeostasis > ceramidase activities > alkaline ceramidase (ACER) (1); Lipid metabolism > sphingolipid metabolism > sphingolipid homeostasis > ceramidase activities > alkaline ceramidase (TOD1) (1)

Lipid metabolism > sphingolipid metabolism > sphingolipid homeostasis > ceramidase activities > neutral ceramidase (NCER) (3):
- AT1G07380 (Neutral/alkaline non-lysosomal ceramidase)
- AT2G38010 (Neutral/alkaline non-lysosomal ceramidase)
- AT5G58980 (Neutral/alkaline non-lysosomal ceramidase)

Lipid metabolism > sphingolipid metabolism > sphingolipid homeostasis > ceramidase activities > alkaline ceramidase (ACER) (1):
ATCES1

Lipid metabolism > sphingolipid metabolism > sphingolipid homeostasis > ceramidase activities > alkaline ceramidase (TOD1) (1):
- AT5G46220 (transmembrane protein (DUF616))
